Cobalamin transport and metabolism - Bradyrhizobium guangzhouense
KEGG pathway bgz04980
Organism: Bradyrhizobium guangzhouense (Prokaryotes > Bacteria > Alphaproteobacteria > Bradyrhizobium)
Projected from a reference pathway through KEGG orthologs, so not all of it need apply to this organism.
Only part of this genome's gene assignments is listed here.
Class: Organismal Systems > Digestive system

Interactions and regulation (reference wiring, genes placed by orthology)
  Key: -> activation, -| inhibition, => induced expression, =| repressed expression, --- binding, -+- dissociation, ..> indirect effect, -/- lost interaction, ... state change.
  XH91_31475 [MMAB] -> Cob(II)alamin (binding/association)
  Cobamide coenzyme -> XH91_23890 [MUT]/XH91_23900 [MUT]

Genes
  XH91_05920: methionine synthase [K00548; EC 2.1.1.13]
  XH91_31475: cob(I)yrinic acid a,c-diamide adenosyltransferase [K00798; EC 2.5.1.17]
  XH91_23890: methylmalonyl-CoA mutase [K01847; EC 5.4.99.2]
  XH91_23900: methylmalonyl-CoA mutase [K01847; EC 5.4.99.2]
